Photosynthesis > photophosphorylation > cyclic electron flow > PGR5-PGRL1 complex > component PGRL1
Triticum dicoccoides, MapMan bin assignment (PLAZA 5.0)

Identifier: 1.1.6.1.2
Parent bin: Photosynthesis > photophosphorylation > cyclic electron flow > PGR5-PGRL1 complex

Genes assigned to this bin (2):
- LOC119287277 (PGR5-like protein 1A, chloroplastic)
- LOC119312984 (PGR5-like protein 1B, chloroplastic)
